Pathway: Fatty acid degradation - Ovis aries (sheep)
KEGG pathway oas00071
Organism: Ovis aries (sheep) (Eukaryotes > Animals > Mammals > Artiodactyla)
Derived from the reference map by orthology, which does not show that the pathway is active here.
Class: Metabolism > Lipid metabolism

beta-Oxidation (module M00087, complete in this genome):
1. Palmitoyl-CoA => trans-Hexadec-2-enoyl-CoA. Palmitoyl-CoA + FAD <=> trans-Hexadec-2-enoyl-CoA + FADH2 (R01279, EC 1.3.3.6, 1.3.8.7, 1.3.8.8, 1.3.8.9). Catalysed by acyl-CoA oxidase: ACOX1 (101118626), ACOX3 (101119642); acyl-CoA dehydrogenase: ACADM (114116805); long-chain-acyl-CoA dehydrogenase: ACADL (101123271); very long chain acyl-CoA dehydrogenase: ACADVL (101117173).
2. trans-Hexadec-2-enoyl-CoA <=> (S)-3-Hydroxyhexadecanoyl-CoA. (S)-3-Hydroxyhexadecanoyl-CoA <=> trans-Hexadec-2-enoyl-CoA + H2O (R04738, EC 4.2.1.17). Catalysed by enoyl-CoA hydratase: ECHS1 (101112867); enoyl-CoA hydratase / 3-hydroxyacyl-CoA dehydrogenase / 3,2-trans-enoyl-CoA isomerase: EHHADH (101117635); enoyl-CoA hydratase / long-chain 3-hydroxyacyl-CoA dehydrogenase: HADHA (100192316).
3. (S)-3-Hydroxyhexadecanoyl-CoA <=> 3-Oxopalmitoyl-CoA. (S)-3-Hydroxyhexadecanoyl-CoA + NAD+ <=> 3-Oxopalmitoyl-CoA + NADH + H+ (R04737, EC 1.1.1.211, 1.1.1.35). Catalysed by 3-hydroxyacyl-CoA dehydrogenase: HADH (101122862); enoyl-CoA hydratase / 3-hydroxyacyl-CoA dehydrogenase / 3,2-trans-enoyl-CoA isomerase: EHHADH; enoyl-CoA hydratase / long-chain 3-hydroxyacyl-CoA dehydrogenase: HADHA.
4. 3-Oxopalmitoyl-CoA <=> Tetradecanoyl-CoA + Acetyl-CoA. Tetradecanoyl-CoA + Acetyl-CoA <=> CoA + 3-Oxopalmitoyl-CoA (R03991, EC 2.3.1.16). Catalysed by acetyl-CoA acyltransferase 2: ACAA2 (101111925); acetyl-CoA acyltransferase: HADHB (101109685); acetyl-CoA acyltransferase 1: ACAA1 (101110625).
5. Tetradecanoyl-CoA => trans-Tetradec-2-enoyl-CoA. Tetradecanoyl-CoA + FAD <=> trans-Tetradec-2-enoyl-CoA + FADH2 (R03990, EC 1.3.3.6, 1.3.8.7, 1.3.8.8, 1.3.8.9). Catalysed by acyl-CoA oxidase: ACOX1, ACOX3; acyl-CoA dehydrogenase: ACADM; long-chain-acyl-CoA dehydrogenase: ACADL; very long chain acyl-CoA dehydrogenase: ACADVL.
6. trans-Tetradec-2-enoyl-CoA <=> (S)-3-Hydroxytetradecanoyl-CoA. (S)-3-Hydroxytetradecanoyl-CoA <=> trans-Tetradec-2-enoyl-CoA + H2O (R04740, EC 4.2.1.17). Catalysed by enoyl-CoA hydratase: ECHS1; enoyl-CoA hydratase / 3-hydroxyacyl-CoA dehydrogenase / 3,2-trans-enoyl-CoA isomerase: EHHADH; enoyl-CoA hydratase / long-chain 3-hydroxyacyl-CoA dehydrogenase: HADHA.
7. (S)-3-Hydroxytetradecanoyl-CoA <=> 3-Oxotetradecanoyl-CoA. (S)-3-Hydroxytetradecanoyl-CoA + NAD+ <=> 3-Oxotetradecanoyl-CoA + NADH (R04739, EC 1.1.1.211, 1.1.1.35). Catalysed by 3-hydroxyacyl-CoA dehydrogenase: HADH; enoyl-CoA hydratase / 3-hydroxyacyl-CoA dehydrogenase / 3,2-trans-enoyl-CoA isomerase: EHHADH; enoyl-CoA hydratase / long-chain 3-hydroxyacyl-CoA dehydrogenase: HADHA.
8. 3-Oxotetradecanoyl-CoA <=> Lauroyl-CoA + Acetyl-CoA. Lauroyl-CoA + Acetyl-CoA <=> CoA + 3-Oxotetradecanoyl-CoA (R03858, EC 2.3.1.16). Catalysed by acetyl-CoA acyltransferase 2: ACAA2; acetyl-CoA acyltransferase: HADHB; acetyl-CoA acyltransferase 1: ACAA1.
9. Lauroyl-CoA => 2-trans-Dodecenoyl-CoA. Lauroyl-CoA + FAD <=> 2-trans-Dodecenoyl-CoA + FADH2 (R03857, EC 1.3.3.6, 1.3.8.7, 1.3.8.8). Catalysed by acyl-CoA oxidase: ACOX1, ACOX3; acyl-CoA dehydrogenase: ACADM; long-chain-acyl-CoA dehydrogenase: ACADL.
10. 2-trans-Dodecenoyl-CoA <=> (S)-3-Hydroxydodecanoyl-CoA. (S)-3-Hydroxydodecanoyl-CoA <=> 2-trans-Dodecenoyl-CoA + H2O (R04170, EC 4.2.1.17). Catalysed by enoyl-CoA hydratase: ECHS1; enoyl-CoA hydratase / 3-hydroxyacyl-CoA dehydrogenase / 3,2-trans-enoyl-CoA isomerase: EHHADH; enoyl-CoA hydratase / long-chain 3-hydroxyacyl-CoA dehydrogenase: HADHA.
11. (S)-3-Hydroxydodecanoyl-CoA <=> 3-Oxododecanoyl-CoA. (S)-3-Hydroxydodecanoyl-CoA + NAD+ <=> 3-Oxododecanoyl-CoA + NADH + H+ (R04741, EC 1.1.1.211, 1.1.1.35). Catalysed by 3-hydroxyacyl-CoA dehydrogenase: HADH; enoyl-CoA hydratase / 3-hydroxyacyl-CoA dehydrogenase / 3,2-trans-enoyl-CoA isomerase: EHHADH; enoyl-CoA hydratase / long-chain 3-hydroxyacyl-CoA dehydrogenase: HADHA.
12. 3-Oxododecanoyl-CoA <=> Decanoyl-CoA + Acetyl-CoA. Decanoyl-CoA + Acetyl-CoA <=> CoA + 3-Oxododecanoyl-CoA (R04742, EC 2.3.1.16). Catalysed by acetyl-CoA acyltransferase 2: ACAA2; acetyl-CoA acyltransferase: HADHB; acetyl-CoA acyltransferase 1: ACAA1.
13. Decanoyl-CoA => trans-Dec-2-enoyl-CoA. Decanoyl-CoA + FAD <=> trans-Dec-2-enoyl-CoA + FADH2 (R04754, EC 1.3.3.6, 1.3.8.7, 1.3.8.8). Catalysed by acyl-CoA oxidase: ACOX1, ACOX3; acyl-CoA dehydrogenase: ACADM; long-chain-acyl-CoA dehydrogenase: ACADL.
14. trans-Dec-2-enoyl-CoA <=> (S)-Hydroxydecanoyl-CoA. (S)-Hydroxydecanoyl-CoA <=> trans-Dec-2-enoyl-CoA + H2O (R04744, EC 4.2.1.17). Catalysed by enoyl-CoA hydratase: ECHS1; enoyl-CoA hydratase / 3-hydroxyacyl-CoA dehydrogenase / 3,2-trans-enoyl-CoA isomerase: EHHADH; enoyl-CoA hydratase / long-chain 3-hydroxyacyl-CoA dehydrogenase: HADHA.
15. (S)-Hydroxydecanoyl-CoA <=> 3-Oxodecanoyl-CoA. (S)-Hydroxydecanoyl-CoA + NAD+ <=> 3-Oxodecanoyl-CoA + NADH + H+ (R04743, EC 1.1.1.211, 1.1.1.35). Catalysed by 3-hydroxyacyl-CoA dehydrogenase: HADH; enoyl-CoA hydratase / 3-hydroxyacyl-CoA dehydrogenase / 3,2-trans-enoyl-CoA isomerase: EHHADH; enoyl-CoA hydratase / long-chain 3-hydroxyacyl-CoA dehydrogenase: HADHA.
16. 3-Oxodecanoyl-CoA <=> Octanoyl-CoA + Acetyl-CoA. Octanoyl-CoA + Acetyl-CoA <=> CoA + 3-Oxodecanoyl-CoA (R03778, EC 2.3.1.16). Catalysed by acetyl-CoA acyltransferase 2: ACAA2; acetyl-CoA acyltransferase: HADHB; acetyl-CoA acyltransferase 1: ACAA1.
17. Octanoyl-CoA => trans-Oct-2-enoyl-CoA. Octanoyl-CoA + FAD <=> trans-Oct-2-enoyl-CoA + FADH2 (R03777, EC 1.3.3.6, 1.3.8.7, 1.3.8.8). Catalysed by acyl-CoA oxidase: ACOX1, ACOX3; acyl-CoA dehydrogenase: ACADM; long-chain-acyl-CoA dehydrogenase: ACADL.
18. trans-Oct-2-enoyl-CoA <=> (S)-3-Hydroxyoctanoyl-CoA. (S)-3-Hydroxyoctanoyl-CoA <=> trans-Oct-2-enoyl-CoA + H2O (R04746, EC 4.2.1.17). Catalysed by enoyl-CoA hydratase: ECHS1; enoyl-CoA hydratase / 3-hydroxyacyl-CoA dehydrogenase / 3,2-trans-enoyl-CoA isomerase: EHHADH; enoyl-CoA hydratase / long-chain 3-hydroxyacyl-CoA dehydrogenase: HADHA.
19. (S)-3-Hydroxyoctanoyl-CoA <=> 3-Oxooctanoyl-CoA. (S)-3-Hydroxyoctanoyl-CoA + NAD+ <=> 3-Oxooctanoyl-CoA + NADH + H+ (R04745, EC 1.1.1.211, 1.1.1.35). Catalysed by 3-hydroxyacyl-CoA dehydrogenase: HADH; enoyl-CoA hydratase / 3-hydroxyacyl-CoA dehydrogenase / 3,2-trans-enoyl-CoA isomerase: EHHADH; enoyl-CoA hydratase / long-chain 3-hydroxyacyl-CoA dehydrogenase: HADHA.
20. 3-Oxooctanoyl-CoA <=> Hexanoyl-CoA + Acetyl-CoA. Hexanoyl-CoA + Acetyl-CoA <=> CoA + 3-Oxooctanoyl-CoA (R04747, EC 2.3.1.16). Catalysed by acetyl-CoA acyltransferase 2: ACAA2; acetyl-CoA acyltransferase: HADHB; acetyl-CoA acyltransferase 1: ACAA1.
21. Hexanoyl-CoA => trans-Hex-2-enoyl-CoA. Hexanoyl-CoA + FAD <=> trans-Hex-2-enoyl-CoA + FADH2 (R04751, EC 1.3.3.6, 1.3.8.1, 1.3.8.5, 1.3.8.7, 1.3.8.8). Catalysed by acyl-CoA oxidase: ACOX1, ACOX3; butyryl-CoA dehydrogenase: ACADS (101119850); acyl-CoA dehydrogenase: ACADM; long-chain-acyl-CoA dehydrogenase: ACADL; short-chain 2-methylacyl-CoA dehydrogenase: ACADSB (101102606).
22. trans-Hex-2-enoyl-CoA <=> (S)-Hydroxyhexanoyl-CoA. (S)-Hydroxyhexanoyl-CoA <=> trans-Hex-2-enoyl-CoA + H2O (R04749, EC 4.2.1.17). Catalysed by enoyl-CoA hydratase: ECHS1; enoyl-CoA hydratase / 3-hydroxyacyl-CoA dehydrogenase / 3,2-trans-enoyl-CoA isomerase: EHHADH; enoyl-CoA hydratase / long-chain 3-hydroxyacyl-CoA dehydrogenase: HADHA.
23. (S)-Hydroxyhexanoyl-CoA <=> 3-Oxohexanoyl-CoA. (S)-Hydroxyhexanoyl-CoA + NAD+ <=> 3-Oxohexanoyl-CoA + NADH + H+ (R04748, EC 1.1.1.211, 1.1.1.35). Catalysed by 3-hydroxyacyl-CoA dehydrogenase: HADH; enoyl-CoA hydratase / 3-hydroxyacyl-CoA dehydrogenase / 3,2-trans-enoyl-CoA isomerase: EHHADH; enoyl-CoA hydratase / long-chain 3-hydroxyacyl-CoA dehydrogenase: HADHA.
24. 3-Oxohexanoyl-CoA <=> Butanoyl-CoA + Acetyl-CoA. Acetyl-CoA + Butanoyl-CoA <=> CoA + 3-Oxohexanoyl-CoA (R01177, EC 2.3.1.16, 2.3.1.9). Catalysed by acetyl-CoA C-acetyltransferase: ACAT1 (101104601), ACAT2 (101111975); acetyl-CoA acyltransferase 2: ACAA2; acetyl-CoA acyltransferase: HADHB; acetyl-CoA acyltransferase 1: ACAA1.
25. Butanoyl-CoA => Crotonoyl-CoA. Butanoyl-CoA + FAD <=> FADH2 + Crotonoyl-CoA (R01175, EC 1.3.3.6, 1.3.8.1, 1.3.8.7). Catalysed by acyl-CoA oxidase: ACOX1, ACOX3; butyryl-CoA dehydrogenase: ACADS; acyl-CoA dehydrogenase: ACADM; short-chain 2-methylacyl-CoA dehydrogenase: ACADSB.
26. Crotonoyl-CoA <=> (S)-3-Hydroxybutanoyl-CoA. (S)-3-Hydroxybutanoyl-CoA <=> Crotonoyl-CoA + H2O (R03026, EC 4.2.1.17). Catalysed by enoyl-CoA hydratase: ECHS1; enoyl-CoA hydratase / 3-hydroxyacyl-CoA dehydrogenase / 3,2-trans-enoyl-CoA isomerase: EHHADH; enoyl-CoA hydratase / long-chain 3-hydroxyacyl-CoA dehydrogenase: HADHA.
27. (S)-3-Hydroxybutanoyl-CoA <=> Acetoacetyl-CoA. (S)-3-Hydroxybutanoyl-CoA + NAD+ <=> Acetoacetyl-CoA + NADH + H+ (R01975, EC 1.1.1.35). Catalysed by 3-hydroxyacyl-CoA dehydrogenase: HADH; enoyl-CoA hydratase / 3-hydroxyacyl-CoA dehydrogenase / 3,2-trans-enoyl-CoA isomerase: EHHADH.
28. Acetoacetyl-CoA <=> Acetyl-CoA. 2 Acetyl-CoA <=> CoA + Acetoacetyl-CoA (R00238, EC 2.3.1.16, 2.3.1.9). Catalysed by acetyl-CoA C-acetyltransferase: ACAT1, ACAT2; acetyl-CoA acyltransferase 2: ACAA2; acetyl-CoA acyltransferase: HADHB; acetyl-CoA acyltransferase 1: ACAA1.

Further reactions:
  Hexadecanoic acid <=> Palmitoyl-CoA. ATP + Hexadecanoic acid + CoA <=> AMP + Palmitoyl-CoA + Diphosphate (R01280, EC 6.2.1.3). Catalysed by long-chain-fatty-acid---CoA ligase: ACSL6 (101102389), ACSL1 (101110905), ACSL4 (101111781), ACSL3 (101120728), ACSL5 (101121475); long-chain-fatty-acid---CoA ligase: ACSBG2 (101110508), ACSBG1 (101121296).
  L-Palmitoylcarnitine => Palmitoyl-CoA. Palmitoyl-CoA + L-Carnitine <=> CoA + L-Palmitoylcarnitine (R01923, EC 2.3.1.21). Catalysed by carnitine O-palmitoyltransferase 1, liver isoform: CPT1A (443434); carnitine O-palmitoyltransferase 2: CPT2 (101118317); carnitine O-palmitoyltransferase 1, muscle isoform: CPT1B (443193); carnitine O-palmitoyltransferase 1, brain isoform: CPT1C (101113171).
  Glutaryl-CoA => Crotonoyl-CoA. Glutaryl-CoA + FAD <=> FADH2 + Crotonoyl-CoA + CO2 (R02487, EC 1.3.8.6). Catalysed by glutaryl-CoA dehydrogenase: GCDH (101122190).
  cis,cis-3,6-Dodecadienoyl-CoA <=> trans,cis-Lauro-2,6-dienoyl-CoA (R04756, EC 5.3.3.8). Catalysed by enoyl-CoA hydratase / 3-hydroxyacyl-CoA dehydrogenase / 3,2-trans-enoyl-CoA isomerase: EHHADH; Delta3-Delta2-enoyl-CoA isomerase: ECI1 (101115592); Delta3-Delta2-enoyl-CoA isomerase: ECI2 (101121214).
  Primary alcohol <=> Aldehyde. Primary alcohol + NAD+ <=> Aldehyde + NADH + H+ (R00623, EC 1.1.1.1). Catalysed by S-(hydroxymethyl)glutathione dehydrogenase / alcohol dehydrogenase: 101112223; alcohol dehydrogenase 1/7: 101111713, 101111965; alcohol dehydrogenase 6: 114115282, 114115283; alcohol dehydrogenase 4: 105605730, 105605903.
  Aldehyde <=> Fatty acid. Aldehyde + NAD+ + H2O <=> Fatty acid + NADH + H+ (R00631, EC 1.2.1.3). Catalysed by aldehyde dehydrogenase (NAD+): ALDH1B1 (101105060), ALDH16A1 (101111900), ALDH2 (101116511), ALDH3A2 (101118798); aldehyde dehydrogenase family 9 member A1: ALDH9A1 (101109411); aldehyde dehydrogenase family 7 member A1: ALDH7A1 (101108127).
  Fatty acid => omega-Hydroxy fatty acid. Fatty acid + Oxygen + [Reduced NADPH---hemoprotein reductase] <=> omega-Hydroxy fatty acid + [Oxidized NADPH---hemoprotein reductase] + H2O (R01348, EC 1.14.14.80). Catalysed by long-chain fatty acid omega-monooxygenase: 101120834; long-chain fatty acid omega-monooxygenase: 101105610, 114114831, 114114832.

Compounds on the reference map, across all species:
CoA; Acetyl-CoA; Aldehyde; Butanoyl-CoA; Palmitoyl-CoA; Fatty acid; Primary alcohol; Acyl-carrier protein; Hexadecanoic acid; Acetoacetyl-CoA; Reduced rubredoxin; Oxidized rubredoxin; Glutarate; Hexadecanal; Glutaryl-CoA; Long-chain fatty acid; 1-Hexadecanol; Crotonoyl-CoA; (S)-3-Hydroxybutanoyl-CoA; Alkane; Lauroyl-CoA; Octanoyl-CoA; Tetradecanoyl-CoA; L-Palmitoylcarnitine; 2-trans-Dodecenoyl-CoA; omega-Hydroxy fatty acid; (R)-3-Hydroxybutanoyl-CoA; alpha-Hydroxy fatty acid; (S)-3-Hydroxyhexadecanoyl-CoA; 3-Oxopalmitoyl-CoA; (S)-3-Hydroxytetradecanoyl-CoA; 3-Oxotetradecanoyl-CoA; (S)-3-Hydroxydodecanoyl-CoA; 3-Oxododecanoyl-CoA; (S)-Hydroxydecanoyl-CoA; 3-Oxodecanoyl-CoA; (S)-3-Hydroxyoctanoyl-CoA; 3-Oxooctanoyl-CoA; (S)-Hydroxyhexanoyl-CoA; 3-Oxohexanoyl-CoA; Hexanoyl-CoA; trans-Hex-2-enoyl-CoA; trans-Hexadec-2-enoyl-CoA; trans-Tetradec-2-enoyl-CoA; Decanoyl-CoA; trans-Dec-2-enoyl-CoA; trans-Oct-2-enoyl-CoA; trans,cis-Lauro-2,6-dienoyl-CoA; cis,cis-3,6-Dodecadienoyl-CoA; Long-chain acyl-[acyl-carrier protein]

Modules complete in this genome:
  beta-Oxidation, acyl-CoA synthesis (M00086)
  beta-Oxidation (M00087)

Related pathways:
  Citrate cycle (TCA cycle); Fatty acid biosynthesis; Fatty acid elongation; Glycerolipid metabolism; Glyoxylate and dicarboxylate metabolism; Butanoate metabolism

References:
  Parekh VR et al. N-Alkane oxidation enzymes of a pseudomonad. Appl Environ Microbiol 33:881-4 (1977) PMID:869535
